Alanine and Aspartate Metabolism in Comamonas composti DSM 21721
Subsystem of EMBL GEMs Comamonas composti DSM 21721, a genome-scale metabolic model of Comamonas composti DSM 21721. It holds 9 reactions and 11 genes.
The model file names no subsystems; reactions are grouped by the subsystem or pathway that their identifiers have in BiGG, VMH, KEGG or MetaCyc, so a group may be only a fragment of its pathway.

- L-Alanine <-> D-Alanine in the cytosol. Alanine racemase (EC 5.1.1.1), encoded by WP_027014492.1.
- 2-Oxoglutarate + L-Alanine <-> L-Glutamate + Pyruvate in the cytosol. L-alanine transaminase (EC 2.6.1.2), encoded by WP_027013725.1 or WP_027014944.1 or WP_027016873.1.
- 2-Oxoglutarate + L-Aspartate <-> L-Glutamate + Oxaloacetate in the cytosol. Aspartate transaminase (EC 2.6.1.1), encoded by WP_027013725.1 or WP_027014139.1 or WP_027014944.1 or WP_027014951.1 or WP_027016873.1 or WP_034387649.1.
- 4-Phospho-L-aspartate + H+ + NADPH -> L-Aspartate 4-semialdehyde + NADP+ + Phosphate in the cytosol. Aspartate semialdehyde dehydrogenase  irreversible (EC 1.2.1.11), encoded by WP_027016892.1.
- L-Asparagine + H2O -> L-Aspartate + Ammonium in the periplasm. L-asparaginase (EC 3.5.1.38), encoded by WP_051303502.1.
- L-Asparagine + H2O -> L-Aspartate + Ammonium in the cytosol. L-asparaginase (EC 3.5.1.38), encoded by WP_051303502.1.
- L-Aspartate + ATP + Ammonium -> AMP + L-Asparagine + H+ + Diphosphate in the cytosol. Asparagine synthetase (EC 6.3.1.1), encoded by WP_051303502.1.
- L-Aspartate + H2O + O2 -> Hydrogen peroxide + Ammonium + Oxaloacetate in the cytosol. L-aspartate oxidase (EC 1.4.3.2), encoded by WP_027014747.1.
- L-Aspartate -> Fumarate + Ammonium in the cytosol. L-aspartase (EC 4.3.1.1), encoded by WP_027016955.1.